Organism: Zea mays
Source: MapMan bin assignment (MapMan store resource 537)

Genes assigned to this bin (5):
LOC100281041 LOC100383815 LOC103631665 LOC103647667 Zm00001d047608

MapMan bin: Cell wall organisation > cell wall proteins > expansin activities > alpha-like-class expansin
Identifier: 21.4.2.2
Parent bin: Cell wall organisation > cell wall proteins > expansin activities
